EMBL GEMs Longispora albida DSM 44784: Butanoate metabolism
Organism: Longispora albida DSM 44784
3 reactions and 3 genes.
The model file names no subsystems; reactions are grouped by the subsystem or pathway that their identifiers have in BiGG, VMH, KEGG or MetaCyc, so a group may be only a fragment of its pathway.

1. Acetoin dehydrogenase (ACTD), EC 1.1.1.303
   Nicotinamide adenine dinucleotide + R Acetoin => H+ + Nicotinamide adenine dinucleotide - reduced + Diacetyl  (cytosol)
   Genes: WP_018352694.1

2. Acetoin dehydrogenase (ACTDa)
   Nicotinamide adenine dinucleotide phosphate + R Acetoin => H+ + Nicotinamide adenine dinucleotide phosphate - reduced + Diacetyl  (cytosol)
   Genes: WP_018352694.1

3. HCO3 equilibration reaction (HCO3E), EC 4.2.1.1
   CO2 + H2O <=> H+ + Bicarbonate  (cytosol)
   Genes: WP_083936830.1 or WP_085985755.1 (can also be spontaneous)